Organism: Methanogenium organophilum DSM 3596, genome GCF_026684035.1 (Euryarchaeota); 6 of 6 orthologous groups of one pathway present.

- GdhA, Glutamate dehydrogenase (COG0334; EC 1.4.1.2;EC 1.4.1.4): OU421_RS10380 (WP_268186021.1, 425 aa)
- GlnA, Glutamine synthetase (COG0174; EC 6.3.1.2): OU421_RS10335 (WP_268186013.1, 444 aa)
- GltB1, Glutamate synthase domain 1 (COG0067; EC 1.4.1.13): OU421_RS10370 (WP_268186019.1, 348 aa)
- GltB2, Glutamate synthase domain 2 (COG0069; EC 1.4.1.13): OU421_RS06655 (WP_268185291.1, 475 aa), OU421_RS10315 (WP_268186010.1, 530 aa), OU421_RS10365 (WP_268186018.1, 505 aa)
- GltB3, Glutamate synthase domain 3 (COG0070; EC 1.4.1.13): OU421_RS10360 (WP_268187911.1, 249 aa)
- GltD, NADPH-dependent glutamate synthase small chain (COG0493; EC 1.4.1.13): OU421_RS11400 (WP_268186218.1, 449 aa)

Pathway or system: Glutamine biosynthesis.
